Organism: Psychrobacter luti. Proteins placed by automatic annotation (unreviewed entries).

Sub-pathway: iminoaspartate from L-aspartate (oxidase route)
Step 1 of 1: L-aspartate oxidase (EC 1.4.3.16). Genes: FHS24_002305 (A0A839TJX6)
  L-aspartate + O2 = iminosuccinate + H2O2 [RHEA:25876]

Sub-pathway: nicotinate D-ribonucleotide from nicotinate
Step 1 of 1: nicotinate phosphoribosyltransferase (EC 6.3.4.21). Genes: pncB (FHS24_000110, A0A839T922)
  5-phospho-alpha-D-ribose 1-diphosphate + nicotinate + ATP + H2O = nicotinate beta-D-ribonucleotide + ADP + phosphate + diphosphate [RHEA:36163]

Sub-pathway: quinolinate from iminoaspartate
Step 1 of 1: quinolinate synthase (EC 2.5.1.72). Genes: FHS24_002304 (A0A839TE77)
  iminosuccinate + dihydroxyacetone phosphate = quinolinate + phosphate + 2 H2O + H(+) [RHEA:25888]

Sub-pathway: nicotinate D-ribonucleotide from quinolinate
Step 1 of 1: nicotinate-nucleotide diphosphorylase (carboxylating) (EC 2.4.2.19). Genes: FHS24_002302 (A0A839TF41)
  nicotinate beta-D-ribonucleotide + CO2 + diphosphate = quinolinate + 5-phospho-alpha-D-ribose 1-diphosphate + 2 H(+) [RHEA:12733]

Sub-pathway: deamido-NAD(+) from nicotinate D-ribonucleotide
Step 1 of 1: nicotinate-nucleotide adenylyltransferase (EC 2.7.7.18). Genes: nadD (FHS24_001180, A0A839TC07)
  nicotinate beta-D-ribonucleotide + ATP + H(+) = deamido-NAD(+) + diphosphate [RHEA:22860]

Sub-pathway: NAD(+) from deamido-NAD(+) (L-Gln route)
Step 1 of 1: NAD(+) synthase (glutamine-hydrolyzing) (EC 6.3.5.1). Genes: nadE (FHS24_001267, A0A839TEC4)
  deamido-NAD(+) + L-glutamine + ATP + H2O = L-glutamate + AMP + diphosphate + NAD(+) + H(+) [RHEA:24384]

Pathway: NAD(+) biosynthesis (cofactor biosynthesis) in Psychrobacter luti.
